Pathway: Sphingolipid metabolism - Coraliomargarita akajimensis
KEGG pathway caa00600
Organism: Coraliomargarita akajimensis (Prokaryotes > Bacteria > Verrucomicrobiota > Coraliomargarita)
Derived from the reference map by orthology, which does not show that the pathway is active here.
Class: Metabolism > Lipid metabolism

Reactions
- Sulfatide => Galactosylceramide. Sulfatide + H2O <=> Galactosylceramide + Sulfate (R04856, EC 3.1.6.1, 3.1.6.8). Catalysed by arylsulfatase: Caka_0258, Caka_1040, Caka_2179, Caka_2188, Caka_2195, Caka_2686; arylsulfatase A: Caka_0427, Caka_0600.
- Lactosylceramide => Glucosylceramide. Lactosylceramide + H2O <=> Glucosylceramide + D-Galactose (R03355, EC 3.2.1.23). Catalysed by beta-galactosidase: Caka_0227, Caka_0368, Caka_0609, Caka_0755.
- Lactosylceramide sulfate => Lactosylceramide. Lactosylceramide sulfate + H2O <=> Lactosylceramide + Sulfate (R12961, EC 3.1.6.8). Catalysed by arylsulfatase A: Caka_0427, Caka_0600.
